Threonine and Lysine Metabolism in Alkaliphilus peptidifermentans DSM 18978
Subsystem of EMBL GEMs Alkaliphilus peptidifermentans DSM 18978, a genome-scale metabolic model of Alkaliphilus peptidifermentans DSM 18978. It holds 14 reactions and 22 genes.
The model file names no subsystems; reactions are grouped by the subsystem or pathway that their identifiers have in BiGG, VMH, KEGG or MetaCyc, so a group may be only a fragment of its pathway.

1. Aspartate kinase (ASPK), EC 2.7.2.4
   L-Aspartate + ATP <=> 4-Phospho-L-aspartate + ADP  (cytosol)
   Genes: WP_091539950.1 or WP_091543384.1 or WP_091547376.1

2. Aspartate-semialdehyde dehydrogenase (ASAD), EC 1.2.1.11
   L-Aspartate 4-semialdehyde + Nicotinamide adenine dinucleotide phosphate + Phosphate <=> 4-Phospho-L-aspartate + H+ + Nicotinamide adenine dinucleotide phosphate - reduced  (cytosol)
   Genes: WP_091539940.1

3. L-allo-threonine dehydrogenase (ATHRDHr), EC 1.1.1.381
   L-Allo-threonine + Nicotinamide adenine dinucleotide phosphate <=> L-2-Amino-3-oxobutanoate + H+ + Nicotinamide adenine dinucleotide phosphate - reduced  (cytosol)

4. Homoserine dehydrogenase (NADPH) (HSDy), EC 1.1.1.3
   L-Homoserine + Nicotinamide adenine dinucleotide phosphate <=> L-Aspartate 4-semialdehyde + H+ + Nicotinamide adenine dinucleotide phosphate - reduced  (cytosol)
   Genes: WP_091542317.1 or WP_091545433.1

5. Dihydrodipicolinate synthase (DHDPS)
   L-Aspartate 4-semialdehyde + Pyruvate => 2,3-Dihydrodipicolinate + H+ + 2 H2O  (cytosol)
   Genes: WP_091539943.1 or WP_091546961.1

6. Dihydrodipicolinate reductase (NADPH) (DHDPRy), EC 1.3.1.26
   2,3-Dihydrodipicolinate + H+ + Nicotinamide adenine dinucleotide phosphate - reduced => Nicotinamide adenine dinucleotide phosphate + 2,3,4,5-Tetrahydrodipicolinate  (cytosol)
   Genes: WP_091545701.1

7. Tetrahydrodipicolinate succinylase (THDPS), EC 2.3.1.117
   H2O + Succinyl-CoA + 2,3,4,5-Tetrahydrodipicolinate => Coenzyme A + N-Succinyl-2-L-amino-6-oxoheptanedioate  (cytosol)
   Genes: WP_091545699.1

8. Succinyldiaminopimelate transaminase (SDPTA), EC 2.6.1.17
   2-Oxoglutarate + N-Succinyl-LL-2,6-diaminoheptanedioate <=> L-Glutamate + N-Succinyl-2-L-amino-6-oxoheptanedioate  (cytosol)
   Genes: WP_091542366.1

9. Homoserine kinase (HSK), EC 2.7.1.39
   ATP + L-Homoserine => ADP + H+ + O-Phospho-L-homoserine  (cytosol)
   Genes: WP_091541701.1

10. Threonine synthase (THRS), EC 4.2.3.1
   H2O + O-Phospho-L-homoserine => Phosphate + L-Threonine  (cytosol)
   Genes: WP_091541698.1 or WP_091545207.1

11. Succinyl-diaminopimelate desuccinylase (SDPDS), EC 3.5.1.18
   H2O + N-Succinyl-LL-2,6-diaminoheptanedioate => LL-2,6-Diaminoheptanedioate + Succinate  (cytosol)
   Genes: WP_091543239.1 or WP_091544110.1 or WP_091545801.1

12. Diaminopimelate epimerase (DAPE), EC 5.1.1.7
   LL-2,6-Diaminoheptanedioate <=> Meso-2,6-Diaminoheptanedioate  (cytosol)
   Genes: WP_091544515.1

13. Diaminopimelate decarboxylase (DAPDC), EC 4.1.1.20
   Meso-2,6-Diaminoheptanedioate + H+ => CO2 + L-Lysine  (cytosol)
   Genes: WP_091539955.1 or WP_091543985.1 or WP_091547516.1

14. Lysine decarboxylase (LYSDC), EC 4.1.1.18
   H+ + L-Lysine => 1,5-Diaminopentane + CO2  (cytosol)
   Genes: WP_091538932.1